Efferocytosis - Lysobacter capsici
KEGG pathway lcp04148
Organism: Lysobacter capsici (Prokaryotes > Bacteria > other Gammaproteobacteria > Lysobacter)
Genes are placed on KEGG's reference pathway by orthology. The organism may not use every step.
Class: Cellular Processes > Transport and catabolism

[Genes]
rocF (LC55x_2008): arginase [K01476; EC 3.5.3.1]
LC55x_4769: arginase family protein [K01476; EC 3.5.3.1]
rocF (LC55x_4460): arginase [K01476; EC 3.5.3.1]
petA (LC55x_1608): ubiquinol-cytochrome c reductase, iron-sulfur subunit [K00411; EC 7.1.1.8]
